GMP biosynthesis in Sphingobacterium alkalisoli

Class: Purine metabolism. Proteins placed by automatic annotation (unreviewed entries).

Sub-pathway: GMP from XMP (L-Gln route)
Step 1 of 1: GMP synthase (glutamine-hydrolyzing) (EC 6.3.5.2). Genes: guaA (FAZ19_11030, A0A4U0H2G4)
  XMP + L-glutamine + ATP + H2O = GMP + L-glutamate + AMP + diphosphate + 2 H(+) [RHEA:11680]
